OPUNC08G16820 targets
Oryza punctata, PlantRegMap

Method: promoter scan with the factor's binding motif, no further support

Genes with the motif in their promoter (629):
OPUNC03G33270, OPUNC11G04140, OPUNC05G14910, OPUNC01G15830, OPUNC12G05750, EPlOPUG00000002896, OPUNC10G10430, OPUNC03G19810, OPUNC02G23900, OPUNC02G20830, OPUNC12G16540, EPlOPUG00000003866, OPUNC03G11550, EPlOPUG00000000959, OPUNC11G06900, OPUNC12G00010, OPUNC06G25530, OPUNC09G17150, EPlOPUG00000000110, OPUNC02G34510, OPUNC05G24570, OPUNC03G15950, OPUNC07G10750, OPUNC05G14460, OPUNC06G16790,
OPUNC08G12110, OPUNC07G25870, EPlOPUG00000000668, EPlOPUG00000000560, OPUNC04G25450, OPUNC07G20720, OPUNC07G05490, OPUNC09G10700, OPUNC05G05030, OPUNC06G11470, OPUNC06G09520, OPUNC06G20390, OPUNC08G09980, OPUNC06G24030, OPUNC03G30200, EPlOPUG00000000632, OPUNC05G20750, EPlOPUG00000000441, OPUNC09G17160, OPUNC04G23970, OPUNC04G09470, OPUNC11G14800, OPUNC07G07830, OPUNC09G02720, OPUNC01G38510,
OPUNC08G04880, OPUNC12G13860, OPUNC04G25050, EPlOPUG00000000347, OPUNC12G09270, OPUNC06G02000, OPUNC05G02440, OPUNC06G20630, EPlOPUG00000000403, OPUNC08G05510, OPUNC03G32610, OPUNC05G15270, EPlOPUG00000004106, EPlOPUG00000000291, OPUNC06G10020, OPUNC09G11410, OPUNC06G24780, OPUNC06G08270, OPUNC02G05280, OPUNC08G20890, OPUNC06G16360, OPUNC07G13470, OPUNC03G05760, OPUNC03G17850, OPUNC01G19880,
OPUNC07G07910, OPUNC05G15890, OPUNC02G07090, OPUNC10G08010, OPUNC06G08240, OPUNC09G17920, OPUNC03G35320, OPUNC01G17970, OPUNC09G11720, OPUNC04G15520, OPUNC01G28000, OPUNC01G31960, OPUNC02G00280, OPUNC01G36410, OPUNC01G07320, OPUNC04G08690, EPlOPUG00000002223, OPUNC04G26980, OPUNC06G00100, OPUNC03G18670, OPUNC11G09400, OPUNC12G04600, OPUNC07G22780, OPUNC03G16800, OPUNC03G03580,
OPUNC01G43720, OPUNC07G05880, OPUNC10G15320, OPUNC02G00960, OPUNC06G06590, OPUNC07G12100, EPlOPUG00000000815, OPUNC07G21810, OPUNC03G02960, OPUNC02G35110, OPUNC11G12890, OPUNC06G00400, OPUNC09G12490, EPlOPUG00000004522, OPUNC12G16320, EPlOPUG00000000200, OPUNC08G08570, OPUNC10G11380, EPlOPUG00000001150, OPUNC11G09380, OPUNC03G36440, OPUNC03G02360, OPUNC04G04440, OPUNC03G15000, OPUNC06G19240,
OPUNC08G15900, OPUNC05G13150, OPUNC04G11190, OPUNC04G22180, EPlOPUG00000004600, EPlOPUG00000004367, NTH1, OPUNC05G06100, OPUNC05G15160, OPUNC07G06320, OPUNC01G34250, OPUNC10G15770, OPUNC03G05970, OPUNC07G11730, OPUNC07G14540, OPUNC11G03240, OPUNC09G03270, OPUNC06G25470, OPUNC06G24260, OPUNC03G37100, OPUNC08G18760, OPUNC07G04400, OPUNC10G02100, OPUNC02G26330, OPUNC01G33900,
OPUNC03G21580, OPUNC05G11780, OPUNC04G26850, OPUNC01G32370, OPUNC01G02150, EPlOPUG00000000345, OPUNC01G24970, OPUNC03G01740, OPUNC03G29150, OPUNC03G18620, OPUNC01G06110, OPUNC01G26490, OPUNC12G07800, OPUNC04G10720, OPUNC01G06460, OPUNC05G08540, OPUNC11G00010, OPUNC07G13460, OPUNC06G02930, OPUNC12G08510, OPUNC03G13240, OPUNC10G12700, OPUNC07G18160, OPUNC02G18230, OPUNC06G03120,
OPUNC04G08810, OPUNC03G12980, OPUNC07G24350, OPUNC03G12600, OPUNC07G07400, OPUNC12G16760, OPUNC09G03900, OPUNC11G11240, OPUNC07G22590, OPUNC01G05590, OPUNC08G07630, OPUNC06G09160, OPUNC07G11140, OPUNC10G15780, EPlOPUG00000001857, OPUNC03G37390, EPlOPUG00000001791, OPUNC01G00790, OPUNC01G35910, OPUNC05G19730, OPUNC12G04960, OPUNC01G34090, OPUNC05G16840, OPUNC03G23650, EPlOPUG00000000346,
OPUNC12G04100, OPUNC03G02200, OPUNC05G09100, OPUNC10G07830, OPUNC12G01970, OPUNC03G18830, OPUNC03G08880, OPUNC01G43250, OPUNC01G39870, OPUNC09G06700, EPlOPUG00000002897, OPUNC09G10510, OPUNC12G12330, OPUNC08G19990, OPUNC06G03490, OPUNC06G21940, OPUNC05G13650, OPUNC02G12330, OPUNC08G10050, OPUNC01G23340, OPUNC06G18670, OPUNC06G01250, OPUNC10G12220, OPUNC07G02050, OPUNC08G09960,
OPUNC08G19190, OPUNC01G07770, OPUNC12G06130, OPUNC04G22400, OPUNC01G03630, OPUNC01G31650, OPUNC03G07610, OPUNC10G01660, OPUNC03G23940, EPlOPUG00000000518, OPUNC05G09340, OPUNC03G35430, OPUNC09G15180, OPUNC03G11660, OPUNC02G22470, OPUNC03G27780, OPUNC02G07970, OPUNC03G29050, OPUNC02G28860, OPUNC02G21410, OPUNC09G15010, OPUNC06G21780, OPUNC05G19700, OPUNC02G31010, OPUNC03G02610,
OPUNC05G19010, OPUNC07G06310, OPUNC01G30660, OPUNC12G15540, OPUNC07G13170, OPUNC01G02180, OPUNC03G12410, OPUNC06G22450, OPUNC01G05710, OPUNC01G18850, OPUNC11G14460, OPUNC05G12840, OPUNC06G07120, OPUNC10G05370, OPUNC01G26150, OPUNC05G11050, OPUNC12G05070, OPUNC03G14600, EPlOPUG00000002879, OPUNC08G21580, OPUNC01G39510, OPUNC07G04320, OPUNC01G26860, OPUNC02G07100, OPUNC09G13870,
OPUNC05G13660, OPUNC01G22700, OPUNC01G19510, OPUNC07G14820, OPUNC11G12400, OPUNC04G03430, OPUNC04G07630, OPUNC08G05330, EPlOPUG00000000316, OPUNC03G02020, OPUNC08G15530, OPUNC04G26250, OPUNC04G07100, OPUNC09G07810, OPUNC07G06650, EPlOPUG00000000156, OPUNC05G03080, OPUNC11G14830, OPUNC08G12540, OPUNC10G04690, OPUNC01G41980, OPUNC03G05380, OPUNC04G19390, OPUNC05G23610, OPUNC11G05990,
OPUNC06G16570, OPUNC05G11600, OPUNC06G04200, EPlOPUG00000005126, OPUNC01G09710, OPUNC12G10130, OPUNC01G42330, OPUNC02G26650, OPUNC03G10820, OPUNC10G06700, OPUNC08G19250, OPUNC01G06690, OPUNC03G03810, OPUNC08G05750, OPUNC01G21050, OPUNC11G14820, OPUNC08G18840, OPUNC08G14730, OPUNC09G09830, OPUNC07G13630, OPUNC04G22070, OPUNC06G01430, OPUNC05G03850, EPlOPUG00000001354, OPUNC11G17380,
OPUNC03G15270, OPUNC12G04120, OPUNC10G01620, OPUNC11G20040, OPUNC02G09410, OPUNC01G01550, OPUNC10G13700, OPUNC02G15510, OPUNC03G34470, OPUNC09G07000, OPUNC05G19050, OPUNC05G23770, OPUNC01G12650, OPUNC02G12200, OPUNC07G12520, OPUNC01G31180, EPlOPUG00000001860, OPUNC01G36920, OPUNC01G21470, OPUNC02G34340, OPUNC01G32290, OPUNC10G06590, OPUNC01G39970, OPUNC02G25560, OPUNC09G10610,
OPUNC04G26340, OPUNC06G12350, OPUNC11G12810, OPUNC05G20370, OPUNC04G04430, OPUNC10G00650, OPUNC07G19340, OPUNC06G12160, OPUNC05G14540, OPUNC01G23060, OPUNC01G23690, OPUNC12G11510, OPUNC01G16260, OPUNC09G15860, OPUNC11G06850, OPUNC06G05170, OPUNC06G16490, OPUNC02G19630, OPUNC06G08250, OPUNC06G00930, OPUNC08G04430, OPUNC06G12180, OPUNC08G15320, OPUNC07G19140, OPUNC10G11040,
OPUNC02G03500, OPUNC01G22340, OPUNC02G22330, OPUNC09G10200, OPUNC06G19820, OPUNC11G10890, OPUNC01G42230, OPUNC08G00040, OPUNC05G21420, OPUNC08G08800, OPUNC10G16430, OPUNC10G17230, OPUNC03G27130, OPUNC06G19380, OPUNC05G24240, OPUNC02G01060, OPUNC06G05670, EPlOPUG00000001846, OPUNC01G30600, OPUNC07G17620, OPUNC01G05620, OPUNC06G08260, EPlOPUG00000001088, EPlOPUG00000003242, OPUNC02G34330,
OPUNC10G17610, OPUNC04G12550, OPUNC08G09090, EPlOPUG00000004618, OPUNC10G11830, OPUNC04G16360, OPUNC11G19260, OPUNC03G04310, OPUNC03G30640, OPUNC01G14600, OPUNC09G14250, OPUNC04G11060, EPlOPUG00000000865, OPUNC05G17060, OPUNC02G15110, OPUNC12G18240, OPUNC07G13510, EPlOPUG00000001793, OPUNC01G10940, OPUNC05G23220, OPUNC12G17590, EPlOPUG00000000958, OPUNC04G21740, OPUNC02G17930, OPUNC01G14440,
OPUNC04G15330, OPUNC07G00120, OPUNC07G20730, OPUNC11G16790, OPUNC02G28190, OPUNC04G12950, OPUNC09G15570, OPUNC06G04860, OPUNC05G23750, OPUNC02G31290, OPUNC01G27910, OPUNC09G17850, OPUNC07G01560, OPUNC03G16330, OPUNC08G16550, OPUNC06G09900, OPUNC03G14980, OPUNC06G13660, OPUNC04G24340, OPUNC02G28930, OPUNC01G25320, OPUNC09G04610, OPUNC04G12330, OPUNC07G24420, OPUNC02G33830,
OPUNC04G08780, OPUNC03G01320, OPUNC03G10170, OPUNC02G14430, OPUNC05G23890, OPUNC02G17690, OPUNC02G35100, OPUNC09G06740, OPUNC05G10580, OPUNC02G19980, OPUNC07G03830, OPUNC01G40830, OPUNC03G36470, OPUNC06G05400, OPUNC01G06090, OPUNC03G18450, OPUNC05G03040, OPUNC02G15860, OPUNC09G13590, OPUNC07G03540, OPUNC04G17170, OPUNC12G03120, OPUNC12G04110, OPUNC06G06320, OPUNC06G24040,
OPUNC11G04480, OPUNC04G09760, OPUNC11G11230, OPUNC12G06390, OPUNC04G24220, OPUNC03G07790, OPUNC12G15580, OPUNC07G13160, OPUNC06G22740, OPUNC07G10010, OPUNC02G29180, OPUNC12G11050, OPUNC02G02820, OPUNC07G09070, OPUNC01G31060, OPUNC11G07560, OPUNC10G09930, OPUNC01G25230, OPUNC07G14830, OPUNC05G01080, OPUNC08G16420, OPUNC11G11950, OPUNC03G03290, OPUNC08G19060, EPlOPUG00000000343,
OPUNC02G18390, OPUNC06G02980, OPUNC02G02070, OPUNC07G21200, OPUNC04G22890, OPUNC10G07280, OPUNC02G02510, OPUNC01G34490, OPUNC05G02830, OPUNC02G09710, OPUNC01G18500, OPUNC08G05300, OPUNC10G12880, OPUNC09G10340, OPUNC03G37380, OPUNC04G16430, OPUNC05G05320, OPUNC03G31650, OPUNC09G04730, OPUNC07G06470, EPlOPUG00000001172, OPUNC10G00870, OPUNC04G16920, OPUNC02G29030, OPUNC11G04060,
EPlOPUG00000004597, OPUNC11G13550, OPUNC11G13590, OPUNC01G04790, OPUNC01G04730, OPUNC08G00340, OPUNC03G24650, OPUNC07G23260, OPUNC11G13330, OPUNC07G10530, OPUNC01G31330, OPUNC05G02840, OPUNC02G23260, OPUNC09G13130, OPUNC07G03310, EPlOPUG00000003912, EPlOPUG00000004595, OPUNC07G04960, OPUNC08G14860, OPUNC07G19650, OPUNC08G21060, OPUNC08G08610, OPUNC04G16470, OPUNC09G07800, OPUNC08G20640,
OPUNC02G06330, OPUNC07G07770, OPUNC11G04920, OPUNC01G07630, OPUNC03G18520, OPUNC02G07130, OPUNC01G04430, OPUNC02G08710, OPUNC07G14550, OPUNC05G01020, OPUNC06G09880, OPUNC09G13040, EPlOPUG00000003210, OPUNC06G22090, OPUNC01G36020, EPlOPUG00000004594, OPUNC01G10750, OPUNC10G12230, OPUNC10G02160, OPUNC04G28030, OPUNC05G23960, OPUNC04G04010, OPUNC03G31590, OPUNC05G07990, OPUNC05G24320,
OPUNC11G11160, OPUNC03G30440, OPUNC10G04550, OPUNC01G36360, EPlOPUG00000002315, OPUNC07G00590, OPUNC09G07070, OPUNC05G12830, OPUNC03G22600, OPUNC11G14860, OPUNC09G11980, OPUNC02G16320, OPUNC06G04850, OPUNC01G19220, OPUNC05G07960, OPUNC01G04530, OPUNC08G03120, OPUNC06G03110, OPUNC06G02940, OPUNC02G05570, OPUNC02G07250, OPUNC01G07020, OPUNC05G17820, OPUNC02G21620, OPUNC03G17930,
OPUNC12G06710, OPUNC05G00630, EPlOPUG00000004617, OPUNC10G07400, OPUNC05G05530, OPUNC09G17860, OPUNC09G10130, OPUNC05G15220, OPUNC02G22110, OPUNC01G09680, OPUNC06G20840, OPUNC11G16710, OPUNC05G04570, OPUNC10G15850, OPUNC02G17530, OPUNC03G18200, OPUNC05G04890, OPUNC04G08940, OPUNC03G16580, OPUNC07G21610, OPUNC06G09150, OPUNC06G13620, OPUNC09G17820, OPUNC06G13050, OPUNC05G12700,
EPlOPUG00000000602, OPUNC04G04270, OPUNC05G18850, OPUNC03G11020
